# Vesicle trafficking > endocytic trafficking > Retromer-mediated protein recycling > BLOC-1 regulatory complex > component BLOS1

Organism: Calamus simplicifolius
Source: MapMan bin assignment (PLAZA 5.0)

Genes assigned to this bin (2):
- CALSI_Maker00037270
- CALSI_Maker00028724

Identifier: 22.4.2.4.1
Parent bin: Vesicle trafficking > endocytic trafficking > Retromer-mediated protein recycling > BLOC-1 regulatory complex
